Chorismate biosynthesis in Halarchaeum nitratireducens

Class: Metabolic intermediate biosynthesis. Proteins placed by automatic annotation (unreviewed entries).

Sub-pathway: chorismate from D-erythrose 4-phosphate and phosphoenolpyruvate
Step 3 of 7: 3-dehydroquinate dehydratase (EC 4.2.1.10). Genes: aroD (GCM10009021_24210, A0A830GDU1)
  3-dehydroquinate = 3-dehydroshikimate + H2O [RHEA:21096]
Step 4 of 7: shikimate dehydrogenase (NADP(+)) (EC 1.1.1.25). Genes: aroE (GCM10009021_12800, A0A830GAD9)
  shikimate + NADP(+) = 3-dehydroshikimate + NADPH + H(+) [RHEA:17737]
Step 5 of 7: shikimate kinase (EC 2.7.1.71). Genes: aroK (GCM10009021_16190, A0A830GD07)
  shikimate + ATP = 3-phosphoshikimate + ADP + H(+) [RHEA:13121]
Step 6 of 7: 3-phosphoshikimate 1-carboxyvinyltransferase (EC 2.5.1.19). Genes: aroA (GCM10009021_16020, A0A830GBA0)
  3-phosphoshikimate + phosphoenolpyruvate = 5-O-(1-carboxyvinyl)-3-phosphoshikimate + phosphate [RHEA:21256]
Step 7 of 7: chorismate synthase (EC 4.2.3.5). Genes: aroC (GCM10009021_16010, A0A830GBM4)
  5-O-(1-carboxyvinyl)-3-phosphoshikimate = chorismate + phosphate [RHEA:21020]
